A KEGG organism pathway
Organism: Achromobacter sp. B7 (Prokaryotes > Bacteria > Betaproteobacteria > Achromobacter)
The steps and any description are KEGG's general ones. This genome's genes are matched to them by orthology.

[Genes]
DVB37_03175: RNA pyrophosphohydrolase [K08311; EC 3.6.1.-]
DVB37_05915: Rne/Rng family ribonuclease [K08300; EC 3.1.26.12]
DVB37_06305: phosphopyruvate hydratase [K01689; EC 4.2.1.11]
pnp (DVB37_05200): polyribonucleotide nucleotidyltransferase [K00962; EC 2.7.7.8]
DVB37_00695: DEAD/DEAH box helicase [K11927; EC 5.6.2.7]
DVB37_04525: DEAD/DEAH box helicase [K11927; EC 5.6.2.7]
rnr (DVB37_07865): ribonuclease R [K12573; EC 3.1.13.1]
recQ (DVB37_04390): DNA helicase RecQ [K03654; EC 5.6.2.4]
rho (DVB37_08395): transcription termination factor Rho [K03628]
dnaK (DVB37_04855): molecular chaperone DnaK [K04043]
groL (DVB37_11525): chaperonin GroEL [K04077; EC 5.6.1.7]
groL (DVB37_23675): chaperonin GroEL [K04077; EC 5.6.1.7]
DVB37_08635: RNA-binding protein Hfq [K03666]
ppk1 (DVB37_20975): polyphosphate kinase 1 [K00937; EC 2.7.4.1]
ppk2 (DVB37_01225): polyphosphate kinase 2 [K22468; EC 2.7.4.34]
ppk2 (DVB37_17360): polyphosphate kinase 2 [K22468; EC 2.7.4.34]
pcnB (DVB37_04020): polynucleotide adenylyltransferase PcnB [K00970; EC 2.7.7.19]

The pathway described above: RNA degradation - Achromobacter sp. B7
KEGG pathway achb03018
Class: Genetic Information Processing > Folding, sorting and degradation
